Organism: Actinomadura logoneensis. Proteins placed by automatic annotation (unreviewed entries).

Sub-pathway: UDP-N-acetyl-alpha-D-glucosamine from N-acetyl-alpha-D-glucosamine 1-phosphate
Step 1 of 1: UDP-N-acetylglucosamine diphosphorylase (EC 2.7.7.23); glucosamine-1-phosphate N-acetyltransferase (EC 2.3.1.157). Genes: glmU (DZF91_16030, A0A372JKZ1)
  N-acetyl-alpha-D-glucosamine 1-phosphate + UTP + H(+) = UDP-N-acetyl-alpha-D-glucosamine + diphosphate [RHEA:13509]
  alpha-D-glucosamine 1-phosphate + acetyl-CoA = N-acetyl-alpha-D-glucosamine 1-phosphate + CoA + H(+) [RHEA:13725]

Pathway: UDP-N-acetyl-alpha-D-glucosamine biosynthesis (nucleotide-sugar biosynthesis) in Actinomadura logoneensis.
